Organism: Setaria viridis
Source: PlantRegMap (part 3 of 3)
Method: promoter scan with the factor's binding motif, no further support

Genes with the motif in their promoter, continued:
Sevir.7G022400, Sevir.7G022700, Sevir.7G022900, Sevir.7G023700, Sevir.7G024700, Sevir.7G026000, Sevir.7G026400, Sevir.7G026800, Sevir.7G027700, Sevir.7G028100, Sevir.7G028700, Sevir.7G029200, Sevir.7G030200, Sevir.7G030400, Sevir.7G030600, Sevir.7G031400, Sevir.7G032500, Sevir.7G032600, Sevir.7G032700, Sevir.7G033400, Sevir.7G033700, Sevir.7G034400, Sevir.7G035200, Sevir.7G035900, Sevir.7G036600,
Sevir.7G036900, Sevir.7G037700, Sevir.7G038000, Sevir.7G038100, Sevir.7G038800, Sevir.7G039400, Sevir.7G040400, Sevir.7G041200, Sevir.7G042100, Sevir.7G043100, Sevir.7G043400, Sevir.7G044000, Sevir.7G044300, Sevir.7G044400, Sevir.7G049000, Sevir.7G049100, Sevir.7G049300, Sevir.7G049400, Sevir.7G050500, Sevir.7G050700, Sevir.7G051400, Sevir.7G052100, Sevir.7G052600, Sevir.7G055600, Sevir.7G055700,
Sevir.7G056100, Sevir.7G057500, Sevir.7G058700, Sevir.7G063400, Sevir.7G063800, Sevir.7G064400, Sevir.7G066400, Sevir.7G067100, Sevir.7G068600, Sevir.7G069700, Sevir.7G069900, Sevir.7G070700, Sevir.7G072900, Sevir.7G073200, Sevir.7G073300, Sevir.7G073500, Sevir.7G073900, Sevir.7G077400, Sevir.7G077600, Sevir.7G080600, Sevir.7G080700, Sevir.7G081500, Sevir.7G081800, Sevir.7G081900, Sevir.7G082000,
Sevir.7G082800, Sevir.7G082900, Sevir.7G083000, Sevir.7G083100, Sevir.7G083600, Sevir.7G083800, Sevir.7G085400, Sevir.7G085600, Sevir.7G086100, Sevir.7G086700, Sevir.7G086800, Sevir.7G087800, Sevir.7G088500, Sevir.7G088600, Sevir.7G089600, Sevir.7G090600, Sevir.7G090900, Sevir.7G091000, Sevir.7G091100, Sevir.7G091400, Sevir.7G091900, Sevir.7G092200, Sevir.7G094300, Sevir.7G095000, Sevir.7G095200,
Sevir.7G096300, Sevir.7G096400, Sevir.7G096800, Sevir.7G097000, Sevir.7G097200, Sevir.7G097400, Sevir.7G097600, Sevir.7G099000, Sevir.7G101700, Sevir.7G102500, Sevir.7G102600, Sevir.7G103800, Sevir.7G105300, Sevir.7G105900, Sevir.7G106100, Sevir.7G107200, Sevir.7G108400, Sevir.7G108700, Sevir.7G108800, Sevir.7G110100, Sevir.7G110500, Sevir.7G110800, Sevir.7G111000, Sevir.7G111600, Sevir.7G111800,
Sevir.7G112500, Sevir.7G113800, Sevir.7G113900, Sevir.7G115300, Sevir.7G116300, Sevir.7G116600, Sevir.7G116900, Sevir.7G117500, Sevir.7G118100, Sevir.7G118400, Sevir.7G120200, Sevir.7G120400, Sevir.7G122300, Sevir.7G122900, Sevir.7G123100, Sevir.7G123200, Sevir.7G123300, Sevir.7G123900, Sevir.7G124200, Sevir.7G126100, Sevir.7G127200, Sevir.7G128100, Sevir.7G130600, Sevir.7G130900, Sevir.7G132300,
Sevir.7G133300, Sevir.7G134000, Sevir.7G134500, Sevir.7G134900, Sevir.7G135400, Sevir.7G135500, Sevir.7G135900, Sevir.7G136000, Sevir.7G136100, Sevir.7G137500, Sevir.7G139200, Sevir.7G139300, Sevir.7G139400, Sevir.7G139800, Sevir.7G141100, Sevir.7G141300, Sevir.7G141700, Sevir.7G142500, Sevir.7G142700, Sevir.7G144300, Sevir.7G145900, Sevir.7G146100, Sevir.7G146900, Sevir.7G147800, Sevir.7G150000,
Sevir.7G150200, Sevir.7G150500, Sevir.7G150700, Sevir.7G151200, Sevir.7G151500, Sevir.7G151900, Sevir.7G152000, Sevir.7G152200, Sevir.7G153100, Sevir.7G154200, Sevir.7G154600, Sevir.7G155900, Sevir.7G156700, Sevir.7G157100, Sevir.7G157700, Sevir.7G160100, Sevir.7G162100, Sevir.7G163100, Sevir.7G163600, Sevir.7G163700, Sevir.7G165300, Sevir.7G165400, Sevir.7G165700, Sevir.7G166400, Sevir.7G166500,
Sevir.7G167300, Sevir.7G169300, Sevir.7G169600, Sevir.7G171000, Sevir.7G171600, Sevir.7G171800, Sevir.7G172400, Sevir.7G172900, Sevir.7G173000, Sevir.7G173800, Sevir.7G173900, Sevir.7G175300, Sevir.7G176800, Sevir.7G177500, Sevir.7G177900, Sevir.7G178200, Sevir.7G179600, Sevir.7G179800, Sevir.7G179900, Sevir.7G181000, Sevir.7G181700, Sevir.7G182900, Sevir.7G185700, Sevir.7G186900, Sevir.7G187700,
Sevir.7G188200, Sevir.7G189500, Sevir.7G190200, Sevir.7G191100, Sevir.7G191400, Sevir.7G191500, Sevir.7G191600, Sevir.7G194500, Sevir.7G194600, Sevir.7G195700, Sevir.7G196200, Sevir.7G196400, Sevir.7G197900, Sevir.7G198600, Sevir.7G201700, Sevir.7G203100, Sevir.7G203600, Sevir.7G204100, Sevir.7G204600, Sevir.7G205000, Sevir.7G205500, Sevir.7G206900, Sevir.7G207400, Sevir.7G208200, Sevir.7G208800,
Sevir.7G209500, Sevir.7G209600, Sevir.7G209900, Sevir.7G210100, Sevir.7G210600, Sevir.7G211600, Sevir.7G212200, Sevir.7G212400, Sevir.7G212600, Sevir.7G213100, Sevir.7G213400, Sevir.7G213900, Sevir.7G214000, Sevir.7G216900, Sevir.7G218000, Sevir.7G219200, Sevir.7G219600, Sevir.7G221100, Sevir.7G221700, Sevir.7G221900, Sevir.7G222100, Sevir.7G222900, Sevir.7G223600, Sevir.7G225000, Sevir.7G225300,
Sevir.7G225600, Sevir.7G227100, Sevir.7G227200, Sevir.7G227600, Sevir.7G228100, Sevir.7G228200, Sevir.7G228700, Sevir.7G229500, Sevir.7G230000, Sevir.7G231000, Sevir.7G231100, Sevir.7G233400, Sevir.7G235400, Sevir.7G235800, Sevir.7G236100, Sevir.7G236900, Sevir.7G237400, Sevir.7G238100, Sevir.7G240500, Sevir.7G241200, Sevir.7G241300, Sevir.7G244200, Sevir.7G244300, Sevir.7G245000, Sevir.7G245700,
Sevir.7G245800, Sevir.7G246000, Sevir.7G247200, Sevir.7G247400, Sevir.7G247800, Sevir.7G248000, Sevir.7G248300, Sevir.7G248500, Sevir.7G249600, Sevir.7G251400, Sevir.7G252000, Sevir.7G252400, Sevir.7G253800, Sevir.7G255200, Sevir.7G255300, Sevir.7G255500, Sevir.7G255600, Sevir.7G256500, Sevir.7G257200, Sevir.7G258000, Sevir.7G259100, Sevir.7G259200, Sevir.7G260700, Sevir.7G261800, Sevir.7G262900,
Sevir.7G263000, Sevir.7G264500, Sevir.7G264700, Sevir.7G265200, Sevir.7G265400, Sevir.7G266300, Sevir.7G266400, Sevir.7G266500, Sevir.7G266600, Sevir.7G267500, Sevir.7G267700, Sevir.7G268400, Sevir.7G269200, Sevir.7G269300, Sevir.7G270900, Sevir.7G271800, Sevir.7G272200, Sevir.7G272500, Sevir.7G273200, Sevir.7G274100, Sevir.7G274200, Sevir.7G275600, Sevir.7G275900, Sevir.7G276700, Sevir.7G277000,
Sevir.7G278200, Sevir.7G278300, Sevir.7G280500, Sevir.7G280900, Sevir.7G281000, Sevir.7G282600, Sevir.7G283000, Sevir.7G283100, Sevir.7G283500, Sevir.7G283900, Sevir.7G284300, Sevir.7G284700, Sevir.7G285200, Sevir.7G286100, Sevir.7G286900, Sevir.7G287700, Sevir.7G287800, Sevir.7G291000, Sevir.7G291400, Sevir.7G291500, Sevir.7G291700, Sevir.7G292400, Sevir.7G293700, Sevir.7G293800, Sevir.7G295100,
Sevir.7G295500, Sevir.7G295600, Sevir.7G296100, Sevir.7G296200, Sevir.7G296900, Sevir.7G298500, Sevir.7G298900, Sevir.7G299800, Sevir.7G300300, Sevir.7G300900, Sevir.7G301300, Sevir.7G301600, Sevir.7G301700, Sevir.7G303000, Sevir.7G303100, Sevir.7G305500, Sevir.7G305600, Sevir.7G305700, Sevir.7G305800, Sevir.7G306600, Sevir.7G306800, Sevir.7G307300, Sevir.7G307500, Sevir.7G308000, Sevir.7G308400,
Sevir.7G308700, Sevir.7G309400, Sevir.7G311000, Sevir.7G314800, Sevir.7G315200, Sevir.7G315300, Sevir.7G317100, Sevir.7G317300, Sevir.7G318100, Sevir.7G318600, Sevir.7G320400, Sevir.7G321000, Sevir.7G321200, Sevir.7G321800, Sevir.7G322100, Sevir.7G322200, Sevir.7G322800, Sevir.7G325400, Sevir.7G326100, Sevir.7G330200, Sevir.7G330300, Sevir.7G330500, Sevir.7G330900, Sevir.7G331600, Sevir.7G332300,
Sevir.7G333600, Sevir.7G334100, Sevir.7G334200, Sevir.7G335700, Sevir.7G337000, Sevir.7G338000, Sevir.7G338800, Sevir.7G339500, Sevir.7G340200, Sevir.8G000100, Sevir.8G000800, Sevir.8G000900, Sevir.8G001800, Sevir.8G001900, Sevir.8G002000, Sevir.8G002100, Sevir.8G002300, Sevir.8G003100, Sevir.8G003700, Sevir.8G004000, Sevir.8G004100, Sevir.8G004900, Sevir.8G005000, Sevir.8G005100, Sevir.8G005500,
Sevir.8G008800, Sevir.8G009700, Sevir.8G011300, Sevir.8G011700, Sevir.8G012100, Sevir.8G013000, Sevir.8G014500, Sevir.8G015100, Sevir.8G015500, Sevir.8G016400, Sevir.8G016500, Sevir.8G016800, Sevir.8G017200, Sevir.8G018400, Sevir.8G019000, Sevir.8G019300, Sevir.8G019600, Sevir.8G020200, Sevir.8G022000, Sevir.8G022100, Sevir.8G022600, Sevir.8G023500, Sevir.8G023600, Sevir.8G023800, Sevir.8G025100,
Sevir.8G027000, Sevir.8G028200, Sevir.8G028600, Sevir.8G028800, Sevir.8G029100, Sevir.8G029700, Sevir.8G031300, Sevir.8G032400, Sevir.8G032700, Sevir.8G033500, Sevir.8G035000, Sevir.8G035400, Sevir.8G035600, Sevir.8G036400, Sevir.8G036500, Sevir.8G036800, Sevir.8G038300, Sevir.8G040000, Sevir.8G040100, Sevir.8G040400, Sevir.8G040900, Sevir.8G041200, Sevir.8G042300, Sevir.8G042700, Sevir.8G043400,
Sevir.8G043900, Sevir.8G044700, Sevir.8G045100, Sevir.8G045200, Sevir.8G045300, Sevir.8G046100, Sevir.8G046300, Sevir.8G047000, Sevir.8G047200, Sevir.8G047600, Sevir.8G047900, Sevir.8G048400, Sevir.8G048500, Sevir.8G048700, Sevir.8G050000, Sevir.8G051100, Sevir.8G051500, Sevir.8G053400, Sevir.8G053800, Sevir.8G054800, Sevir.8G054900, Sevir.8G055500, Sevir.8G055600, Sevir.8G056200, Sevir.8G056700,
Sevir.8G057200, Sevir.8G058100, Sevir.8G058500, Sevir.8G058800, Sevir.8G059700, Sevir.8G060100, Sevir.8G060500, Sevir.8G060600, Sevir.8G060700, Sevir.8G062400, Sevir.8G063500, Sevir.8G063900, Sevir.8G064300, Sevir.8G064900, Sevir.8G065700, Sevir.8G066600, Sevir.8G066800, Sevir.8G068900, Sevir.8G069300, Sevir.8G069800, Sevir.8G070200, Sevir.8G070800, Sevir.8G071300, Sevir.8G072300, Sevir.8G072400,
Sevir.8G074400, Sevir.8G074500, Sevir.8G076600, Sevir.8G076700, Sevir.8G076800, Sevir.8G077000, Sevir.8G079600, Sevir.8G081800, Sevir.8G081900, Sevir.8G082100, Sevir.8G082500, Sevir.8G083000, Sevir.8G083800, Sevir.8G083900, Sevir.8G084000, Sevir.8G084600, Sevir.8G085600, Sevir.8G085800, Sevir.8G086400, Sevir.8G086900, Sevir.8G088900, Sevir.8G089900, Sevir.8G090100, Sevir.8G090200, Sevir.8G091800,
Sevir.8G094200, Sevir.8G094300, Sevir.8G094400, Sevir.8G094800, Sevir.8G094900, Sevir.8G095000, Sevir.8G095100, Sevir.8G095200, Sevir.8G095700, Sevir.8G096300, Sevir.8G097200, Sevir.8G098000, Sevir.8G098600, Sevir.8G098700, Sevir.8G098800, Sevir.8G099200, Sevir.8G100300, Sevir.8G100600, Sevir.8G100700, Sevir.8G103300, Sevir.8G103500, Sevir.8G104200, Sevir.8G105100, Sevir.8G105200, Sevir.8G107100,
Sevir.8G108400, Sevir.8G109000, Sevir.8G110200, Sevir.8G111200, Sevir.8G111300, Sevir.8G111600, Sevir.8G112200, Sevir.8G114900, Sevir.8G115300, Sevir.8G115900, Sevir.8G116500, Sevir.8G117100, Sevir.8G118000, Sevir.8G119200, Sevir.8G120200, Sevir.8G120500, Sevir.8G121100, Sevir.8G121500, Sevir.8G122200, Sevir.8G123000, Sevir.8G123200, Sevir.8G124800, Sevir.8G125800, Sevir.8G125900, Sevir.8G126000,
Sevir.8G126500, Sevir.8G126600, Sevir.8G126800, Sevir.8G127500, Sevir.8G128200, Sevir.8G128400, Sevir.8G128600, Sevir.8G129200, Sevir.8G129400, Sevir.8G130000, Sevir.8G132300, Sevir.8G132900, Sevir.8G133200, Sevir.8G133500, Sevir.8G133600, Sevir.8G134800, Sevir.8G135700, Sevir.8G135900, Sevir.8G136000, Sevir.8G136400, Sevir.8G137800, Sevir.8G138000, Sevir.8G139900, Sevir.8G140000, Sevir.8G141100,
Sevir.8G141900, Sevir.8G144900, Sevir.8G145500, Sevir.8G145700, Sevir.8G146100, Sevir.8G147400, Sevir.8G147500, Sevir.8G149100, Sevir.8G150400, Sevir.8G150800, Sevir.8G151200, Sevir.8G151500, Sevir.8G152000, Sevir.8G152100, Sevir.8G152300, Sevir.8G154500, Sevir.8G154900, Sevir.8G155800, Sevir.8G156000, Sevir.8G156200, Sevir.8G156600, Sevir.8G156900, Sevir.8G157200, Sevir.8G157600, Sevir.8G158700,
Sevir.8G158800, Sevir.8G160700, Sevir.8G160800, Sevir.8G161400, Sevir.8G161900, Sevir.8G162500, Sevir.8G163000, Sevir.8G163100, Sevir.8G163300, Sevir.8G165800, Sevir.8G167000, Sevir.8G167500, Sevir.8G168100, Sevir.8G168500, Sevir.8G168900, Sevir.8G169300, Sevir.8G170500, Sevir.8G170700, Sevir.8G171600, Sevir.8G172600, Sevir.8G174100, Sevir.8G174900, Sevir.8G175200, Sevir.8G175300, Sevir.8G175600,
Sevir.8G176400, Sevir.8G177800, Sevir.8G177900, Sevir.8G178200, Sevir.8G178300, Sevir.8G179000, Sevir.8G179800, Sevir.8G180300, Sevir.8G180400, Sevir.8G181300, Sevir.8G182100, Sevir.8G182300, Sevir.8G182500, Sevir.8G183400, Sevir.8G184800, Sevir.8G184900, Sevir.8G185800, Sevir.8G186400, Sevir.8G186600, Sevir.8G187500, Sevir.8G187700, Sevir.8G189300, Sevir.8G190100, Sevir.8G190400, Sevir.8G190700,
Sevir.8G192700, Sevir.8G193800, Sevir.8G194200, Sevir.8G194700, Sevir.8G195200, Sevir.8G196500, Sevir.8G196800, Sevir.8G197100, Sevir.8G197200, Sevir.8G198100, Sevir.8G199600, Sevir.8G200200, Sevir.8G201400, Sevir.8G201600, Sevir.8G201800, Sevir.8G202000, Sevir.8G202300, Sevir.8G202700, Sevir.8G203100, Sevir.8G203300, Sevir.8G203400, Sevir.8G204000, Sevir.8G204100, Sevir.8G205000, Sevir.8G205200,
Sevir.8G205400, Sevir.8G206500, Sevir.8G206900, Sevir.8G207100, Sevir.8G207200, Sevir.8G207500, Sevir.8G207900, Sevir.8G209600, Sevir.8G212400, Sevir.8G212500, Sevir.8G212600, Sevir.8G213000, Sevir.8G217400, Sevir.8G219800, Sevir.8G223400, Sevir.8G223700, Sevir.8G226900, Sevir.8G227000, Sevir.8G228900, Sevir.8G229700, Sevir.8G230800, Sevir.8G231800, Sevir.8G232300, Sevir.8G232600, Sevir.8G232700,
Sevir.8G233100, Sevir.8G234600, Sevir.8G235900, Sevir.8G236100, Sevir.8G236400, Sevir.8G236900, Sevir.8G237300, Sevir.8G238400, Sevir.8G238600, Sevir.8G239400, Sevir.8G239600, Sevir.8G240000, Sevir.8G240700, Sevir.8G243200, Sevir.8G243800, Sevir.8G244500, Sevir.8G244600, Sevir.8G244700, Sevir.8G244800, Sevir.8G245600, Sevir.8G247600, Sevir.8G248000, Sevir.8G248100, Sevir.8G248500, Sevir.8G249000,
Sevir.8G249100, Sevir.8G249700, Sevir.8G250200, Sevir.8G250300, Sevir.8G251000, Sevir.8G252900, Sevir.8G253700, Sevir.8G254600, Sevir.8G258900, Sevir.8G260300, Sevir.8G261000, Sevir.8G261400, Sevir.9G000400, Sevir.9G001600, Sevir.9G001700, Sevir.9G002300, Sevir.9G002400, Sevir.9G002700, Sevir.9G003700, Sevir.9G003800, Sevir.9G003900, Sevir.9G004200, Sevir.9G004300, Sevir.9G004500, Sevir.9G004900,
Sevir.9G005100, Sevir.9G005900, Sevir.9G006100, Sevir.9G006300, Sevir.9G006800, Sevir.9G006900, Sevir.9G007200, Sevir.9G007500, Sevir.9G007600, Sevir.9G007800, Sevir.9G008300, Sevir.9G008600, Sevir.9G009800, Sevir.9G009900, Sevir.9G011000, Sevir.9G011500, Sevir.9G012300, Sevir.9G012500, Sevir.9G012900, Sevir.9G015100, Sevir.9G015500, Sevir.9G016200, Sevir.9G016300, Sevir.9G016400, Sevir.9G016500,
Sevir.9G016900, Sevir.9G017000, Sevir.9G017100, Sevir.9G017200, Sevir.9G018300, Sevir.9G021100, Sevir.9G022300, Sevir.9G024900, Sevir.9G025000, Sevir.9G025300, Sevir.9G025600, Sevir.9G026500, Sevir.9G026900, Sevir.9G029500, Sevir.9G030200, Sevir.9G030300, Sevir.9G031600, Sevir.9G032800, Sevir.9G033000, Sevir.9G033400, Sevir.9G033500, Sevir.9G034000, Sevir.9G034700, Sevir.9G034900, Sevir.9G035400,
Sevir.9G036000, Sevir.9G037800, Sevir.9G038100, Sevir.9G038300, Sevir.9G039700, Sevir.9G041000, Sevir.9G041200, Sevir.9G042200, Sevir.9G042700, Sevir.9G043100, Sevir.9G043900, Sevir.9G044700, Sevir.9G045600, Sevir.9G045900, Sevir.9G046100, Sevir.9G046200, Sevir.9G046800, Sevir.9G048900, Sevir.9G049800, Sevir.9G050300, Sevir.9G050600, Sevir.9G051800, Sevir.9G052700, Sevir.9G052800, Sevir.9G053200,
Sevir.9G053500, Sevir.9G053900, Sevir.9G054100, Sevir.9G054300, Sevir.9G056000, Sevir.9G056100, Sevir.9G056200, Sevir.9G056300, Sevir.9G056800, Sevir.9G058300, Sevir.9G058600, Sevir.9G058700, Sevir.9G059800, Sevir.9G060600, Sevir.9G060800, Sevir.9G061100, Sevir.9G061900, Sevir.9G062400, Sevir.9G063100, Sevir.9G063200, Sevir.9G066800, Sevir.9G067000, Sevir.9G067700, Sevir.9G068900, Sevir.9G069500,
Sevir.9G070100, Sevir.9G072000, Sevir.9G072200, Sevir.9G072300, Sevir.9G073100, Sevir.9G076300, Sevir.9G076800, Sevir.9G077400, Sevir.9G078000, Sevir.9G078100, Sevir.9G078600, Sevir.9G078800, Sevir.9G079100, Sevir.9G079200, Sevir.9G079700, Sevir.9G080500, Sevir.9G082300, Sevir.9G083000, Sevir.9G084900, Sevir.9G085100, Sevir.9G085400, Sevir.9G085600, Sevir.9G086700, Sevir.9G087300, Sevir.9G088500,
Sevir.9G088900, Sevir.9G089100, Sevir.9G089900, Sevir.9G090800, Sevir.9G090900, Sevir.9G091500, Sevir.9G092200, Sevir.9G092500, Sevir.9G092800, Sevir.9G094300, Sevir.9G094500, Sevir.9G096200, Sevir.9G096400, Sevir.9G097400, Sevir.9G099000, Sevir.9G099300, Sevir.9G099400, Sevir.9G101200, Sevir.9G102300, Sevir.9G103200, Sevir.9G104600, Sevir.9G105000, Sevir.9G105400, Sevir.9G107000, Sevir.9G107100,
Sevir.9G107300, Sevir.9G107900, Sevir.9G109500, Sevir.9G109600, Sevir.9G109700, Sevir.9G111700, Sevir.9G112200, Sevir.9G112500, Sevir.9G113300, Sevir.9G113500, Sevir.9G114000, Sevir.9G114400, Sevir.9G114700, Sevir.9G115500, Sevir.9G116000, Sevir.9G116100, Sevir.9G117800, Sevir.9G118700, Sevir.9G120300, Sevir.9G121600, Sevir.9G122100, Sevir.9G123200, Sevir.9G125300, Sevir.9G125500, Sevir.9G125700,
Sevir.9G126900, Sevir.9G127500, Sevir.9G127700, Sevir.9G127800, Sevir.9G128100, Sevir.9G128400, Sevir.9G130300, Sevir.9G130600, Sevir.9G131600, Sevir.9G133100, Sevir.9G136100, Sevir.9G137200, Sevir.9G139700, Sevir.9G141200, Sevir.9G142200, Sevir.9G142400, Sevir.9G142500, Sevir.9G142900, Sevir.9G145200, Sevir.9G145800, Sevir.9G147800, Sevir.9G147900, Sevir.9G148300, Sevir.9G148400, Sevir.9G150600,
Sevir.9G150900, Sevir.9G151600, Sevir.9G152200, Sevir.9G152800, Sevir.9G154500, Sevir.9G154900, Sevir.9G155400, Sevir.9G155700, Sevir.9G155900, Sevir.9G156600, Sevir.9G156800, Sevir.9G157200, Sevir.9G157400, Sevir.9G157800, Sevir.9G158300, Sevir.9G158700, Sevir.9G158800, Sevir.9G159100, Sevir.9G160100, Sevir.9G160300, Sevir.9G160500, Sevir.9G161700, Sevir.9G162700, Sevir.9G163300, Sevir.9G163400,
Sevir.9G164000, Sevir.9G164200, Sevir.9G164300, Sevir.9G165700, Sevir.9G166400, Sevir.9G167600, Sevir.9G167800, Sevir.9G168000, Sevir.9G169000, Sevir.9G169200, Sevir.9G170100, Sevir.9G170400, Sevir.9G171200, Sevir.9G171300, Sevir.9G171500, Sevir.9G171700, Sevir.9G172200, Sevir.9G172300, Sevir.9G172900, Sevir.9G173600, Sevir.9G174200, Sevir.9G174600, Sevir.9G175600, Sevir.9G175800, Sevir.9G176500,
Sevir.9G176700, Sevir.9G177000, Sevir.9G177300, Sevir.9G177900, Sevir.9G179000, Sevir.9G179400, Sevir.9G179500, Sevir.9G179600, Sevir.9G181600, Sevir.9G184200, Sevir.9G184700, Sevir.9G184900, Sevir.9G185000, Sevir.9G185200, Sevir.9G185500, Sevir.9G187800, Sevir.9G188300, Sevir.9G188400, Sevir.9G189600, Sevir.9G190200, Sevir.9G192200, Sevir.9G193600, Sevir.9G193700, Sevir.9G194300, Sevir.9G195900,
Sevir.9G196400, Sevir.9G197100, Sevir.9G201300, Sevir.9G204500, Sevir.9G204600, Sevir.9G205100, Sevir.9G205400, Sevir.9G206400, Sevir.9G206600, Sevir.9G209500, Sevir.9G211700, Sevir.9G212300, Sevir.9G213200, Sevir.9G213300, Sevir.9G214900, Sevir.9G215300, Sevir.9G215800, Sevir.9G218000, Sevir.9G219000, Sevir.9G219300, Sevir.9G219500, Sevir.9G221500, Sevir.9G222300, Sevir.9G223700, Sevir.9G224600,
Sevir.9G225100, Sevir.9G226400, Sevir.9G227200, Sevir.9G227300, Sevir.9G228000, Sevir.9G228100, Sevir.9G229200, Sevir.9G229600, Sevir.9G229700, Sevir.9G229800, Sevir.9G230500, Sevir.9G233000, Sevir.9G233300, Sevir.9G233400, Sevir.9G233500, Sevir.9G234300, Sevir.9G234900, Sevir.9G235400, Sevir.9G235600, Sevir.9G236400, Sevir.9G237200, Sevir.9G238200, Sevir.9G238800, Sevir.9G239700, Sevir.9G241000,
Sevir.9G241200, Sevir.9G241800, Sevir.9G242900, Sevir.9G243100, Sevir.9G244100, Sevir.9G245300, Sevir.9G246400, Sevir.9G249400, Sevir.9G249800, Sevir.9G251800, Sevir.9G252200, Sevir.9G254300, Sevir.9G256100, Sevir.9G256200, Sevir.9G256300, Sevir.9G256400, Sevir.9G256600, Sevir.9G256800, Sevir.9G256900, Sevir.9G257500, Sevir.9G259800, Sevir.9G260100, Sevir.9G260200, Sevir.9G260300, Sevir.9G260500,
Sevir.9G260600, Sevir.9G260900, Sevir.9G261000, Sevir.9G261200, Sevir.9G261700, Sevir.9G262600, Sevir.9G262700, Sevir.9G263600, Sevir.9G263800, Sevir.9G263900, Sevir.9G264000, Sevir.9G264700, Sevir.9G264800, Sevir.9G265400, Sevir.9G265500, Sevir.9G266400, Sevir.9G266900, Sevir.9G268500, Sevir.9G268900, Sevir.9G269400, Sevir.9G270800, Sevir.9G272400, Sevir.9G272800, Sevir.9G273800, Sevir.9G274500,
Sevir.9G274600, Sevir.9G276000, Sevir.9G276300, Sevir.9G277900, Sevir.9G278300, Sevir.9G280200, Sevir.9G280300, Sevir.9G281100, Sevir.9G282700, Sevir.9G283000, Sevir.9G283500, Sevir.9G286000, Sevir.9G286700, Sevir.9G286800, Sevir.9G288100, Sevir.9G289200, Sevir.9G289700, Sevir.9G289800, Sevir.9G290000, Sevir.9G290800, Sevir.9G291800, Sevir.9G293400, Sevir.9G295600, Sevir.9G296500, Sevir.9G296900,
Sevir.9G297400, Sevir.9G298200, Sevir.9G301600, Sevir.9G302300, Sevir.9G305800, Sevir.9G306000, Sevir.9G306700, Sevir.9G306800, Sevir.9G307300, Sevir.9G307900, Sevir.9G309100, Sevir.9G310200, Sevir.9G310800, Sevir.9G310900, Sevir.9G311500, Sevir.9G312300, Sevir.9G313200, Sevir.9G313400, Sevir.9G314100, Sevir.9G316300, Sevir.9G316500, Sevir.9G316700, Sevir.9G317000, Sevir.9G317100, Sevir.9G317600,
Sevir.9G317700, Sevir.9G318000, Sevir.9G319400, Sevir.9G320000, Sevir.9G321000, Sevir.9G321100, Sevir.9G321400, Sevir.9G321600, Sevir.9G322700, Sevir.9G322900, Sevir.9G323100, Sevir.9G323200, Sevir.9G323600, Sevir.9G325300, Sevir.9G326900, Sevir.9G327900, Sevir.9G330200, Sevir.9G330500, Sevir.9G331000, Sevir.9G331200, Sevir.9G331300, Sevir.9G332500, Sevir.9G334300, Sevir.9G334400, Sevir.9G334600,
Sevir.9G335800, Sevir.9G337000, Sevir.9G338600, Sevir.9G341500, Sevir.9G341700, Sevir.9G343700, Sevir.9G343800, Sevir.9G345200, Sevir.9G346000, Sevir.9G346100, Sevir.9G346500, Sevir.9G346900, Sevir.9G347000, Sevir.9G347300, Sevir.9G350000, Sevir.9G350800, Sevir.9G351100, Sevir.9G352700, Sevir.9G352800, Sevir.9G353000, Sevir.9G354400, Sevir.9G355100, Sevir.9G355700, Sevir.9G355900, Sevir.9G356100,
Sevir.9G357400, Sevir.9G358200, Sevir.9G359600, Sevir.9G360200, Sevir.9G360600, Sevir.9G361200, Sevir.9G361300, Sevir.9G361800, Sevir.9G362100, Sevir.9G365100, Sevir.9G365200, Sevir.9G365300, Sevir.9G366400, Sevir.9G367200, Sevir.9G367300, Sevir.9G367400, Sevir.9G368300, Sevir.9G368500, Sevir.9G368900, Sevir.9G370200, Sevir.9G370700, Sevir.9G371400, Sevir.9G372800, Sevir.9G373600, Sevir.9G373700,
Sevir.9G373800, Sevir.9G373900, Sevir.9G374200, Sevir.9G374300, Sevir.9G374900, Sevir.9G375000, Sevir.9G375200, Sevir.9G375800, Sevir.9G375900, Sevir.9G377100, Sevir.9G378100, Sevir.9G378200, Sevir.9G378400, Sevir.9G378600, Sevir.9G378800, Sevir.9G379200, Sevir.9G379400, Sevir.9G380800, Sevir.9G381600, Sevir.9G381900, Sevir.9G383100, Sevir.9G384500, Sevir.9G385300, Sevir.9G385700, Sevir.9G386200,
Sevir.9G386600, Sevir.9G386700, Sevir.9G386900, Sevir.9G387600, Sevir.9G388000, Sevir.9G389000, Sevir.9G390200, Sevir.9G392200, Sevir.9G392500, Sevir.9G392800, Sevir.9G393000, Sevir.9G393300, Sevir.9G394400, Sevir.9G396400, Sevir.9G397900, Sevir.9G398000, Sevir.9G398300, Sevir.9G399800, Sevir.9G400000, Sevir.9G401300, Sevir.9G402600, Sevir.9G404200, Sevir.9G404300, Sevir.9G405400, Sevir.9G406400,
Sevir.9G406500, Sevir.9G406800, Sevir.9G408200, Sevir.9G410000, Sevir.9G411700, Sevir.9G414700, Sevir.9G418700, Sevir.9G418800, Sevir.9G420300, Sevir.9G422000, Sevir.9G423400, Sevir.9G424100, Sevir.9G424500, Sevir.9G424800, Sevir.9G424900, Sevir.9G425000, Sevir.9G425100, Sevir.9G426100, Sevir.9G426400, Sevir.9G426600, Sevir.9G427200, Sevir.9G427500, Sevir.9G428000, Sevir.9G428300, Sevir.9G428500,
Sevir.9G428800, Sevir.9G428900, Sevir.9G429400, Sevir.9G430200, Sevir.9G430500, Sevir.9G430700, Sevir.9G432100, Sevir.9G432400, Sevir.9G432500, Sevir.9G435500, Sevir.9G435600, Sevir.9G436800, Sevir.9G437000, Sevir.9G437800, Sevir.9G437900, Sevir.9G438000, Sevir.9G438600, Sevir.9G438700, Sevir.9G440000, Sevir.9G440100, Sevir.9G442900, Sevir.9G443300, Sevir.9G444100, Sevir.9G445300, Sevir.9G446700,
Sevir.9G447500, Sevir.9G447700, Sevir.9G447900, Sevir.9G450100, Sevir.9G451100, Sevir.9G452000, Sevir.9G452100, Sevir.9G453300, Sevir.9G454100, Sevir.9G454900, Sevir.9G455200, Sevir.9G455700, Sevir.9G456000, Sevir.9G456800, Sevir.9G458200, Sevir.9G458300, Sevir.9G458900, Sevir.9G459700, Sevir.9G461100, Sevir.9G461400, Sevir.9G461500, Sevir.9G461700, Sevir.9G461800, Sevir.9G462800, Sevir.9G463600,
Sevir.9G464600, Sevir.9G464800, Sevir.9G465100, Sevir.9G465300, Sevir.9G466800, Sevir.9G468200, Sevir.9G469800, Sevir.9G470000, Sevir.9G470300, Sevir.9G470700, Sevir.9G470800, Sevir.9G470900, Sevir.9G472600, Sevir.9G473700, Sevir.9G473800, Sevir.9G474700, Sevir.9G474800, Sevir.9G475300, Sevir.9G475600, Sevir.9G476200, Sevir.9G476400, Sevir.9G476600, Sevir.9G477300, Sevir.9G477500, Sevir.9G477600,
Sevir.9G477700, Sevir.9G477900, Sevir.9G478100, Sevir.9G478300, Sevir.9G479000, Sevir.9G479200, Sevir.9G480900, Sevir.9G481400, Sevir.9G482200, Sevir.9G483800, Sevir.9G484300, Sevir.9G484900, Sevir.9G485100, Sevir.9G485200, Sevir.9G486000, Sevir.9G487900, Sevir.9G489200, Sevir.9G489600, Sevir.9G489800, Sevir.9G491300, Sevir.9G491800, Sevir.9G492200, Sevir.9G492400, Sevir.9G494300, Sevir.9G495300,
Sevir.9G495500, Sevir.9G496000, Sevir.9G496500, Sevir.9G497400, Sevir.9G498200, Sevir.9G498600, Sevir.9G498900, Sevir.9G499600, Sevir.9G499800, Sevir.9G500000, Sevir.9G500500, Sevir.9G500600, Sevir.9G503300, Sevir.9G503500, Sevir.9G503700, Sevir.9G504000, Sevir.9G506300, Sevir.9G506900, Sevir.9G508200, Sevir.9G509000, Sevir.9G509500, Sevir.9G511100, Sevir.9G512300, Sevir.9G512700, Sevir.9G516800,
Sevir.9G517400, Sevir.9G518100, Sevir.9G520600, Sevir.9G520700, Sevir.9G520800, Sevir.9G522600, Sevir.9G522700, Sevir.9G524300, Sevir.9G524400, Sevir.9G525000, Sevir.9G526500, Sevir.9G526700, Sevir.9G529200, Sevir.9G532400, Sevir.9G532500, Sevir.9G532900, Sevir.9G534100, Sevir.9G536000, Sevir.9G536700, Sevir.9G537600, Sevir.9G538400, Sevir.9G538500, Sevir.9G539100, Sevir.9G541700, Sevir.9G543200,
Sevir.9G543600, Sevir.9G543900, Sevir.9G544100, Sevir.9G545800, Sevir.9G547500, Sevir.9G548200, Sevir.9G548700, Sevir.9G549300, Sevir.9G550500, Sevir.9G551500, Sevir.9G552400, Sevir.9G553300, Sevir.9G553800, Sevir.9G554100, Sevir.9G558400, Sevir.9G558600, Sevir.9G558700, Sevir.9G558800, Sevir.9G559000, Sevir.9G560200, Sevir.9G560300, Sevir.9G562400, Sevir.9G562500, Sevir.9G562700, Sevir.9G563300,
Sevir.9G564100, Sevir.9G564400, Sevir.9G564500, Sevir.9G564700, Sevir.9G564800, Sevir.9G564900, Sevir.9G565400, Sevir.9G567600, Sevir.9G569100, Sevir.9G570500, Sevir.9G570700, Sevir.9G572000, Sevir.9G573100, Sevir.9G575300, Sevir.9G575500, Sevir.9G575600, Sevir.9G576300, Sevir.9G577400, Sevir.9G577500, Sevir.9G577800, Sevir.9G577900, Sevir.9G578100, Sevir.9G578200, Sevir.9G578300, Sevir.9G578400,
Sevir.9G578600, Sevir.9G579400, Sevir.9G579500, Sevir.9G579700, Sevir.9G579900, Sevir.9G580700, Sevir.9G581100, Sevir.9G582500, Sevir.9G582700, Sevir.9G582800, Sevir.9G582900, Sevir.9G583000, Sevir.9G583200, Sevir.9G583300, Sevir.9G583800, Sevir.J003400, Sevir.J003600, Sevir.J003700, Sevir.J004200, Sevir.J005500, Sevir.J006000, Sevir.J006600, Sevir.J011600, Sevir.J013200, Sevir.J014000,
Sevir.J015000, Sevir.J016500, Sevir.J017500

Regulon: Sevir.2G117200 targets
